Lipid metabolism > lipid trafficking > fatty acid export protein (FAX)
Trifolium pratense, MapMan bin assignment (PLAZA 5.0)

Identifier: 5.8.3
Parent bin: Lipid metabolism > lipid trafficking

Genes assigned to this bin (4):
TPR.G1165, TPR.G14115, TPR.G14118, TPR.G32720
